Entner-Doudoroff pathway in Promethearchaeum syntrophicum

Genome GCF_008000775.1 (Asgardarchaeota); 1 of 1 orthologous groups present.

- Eda, 2-keto-3-deoxy-6-phosphogluconate aldolase (COG0800; EC 4.1.2.14): DSAG12_RS16430 (WP_162306796.1, 212 aa)
